Malonyl-CoA biosynthesis in Chryseobacterium carnipullorum

Class: Lipid metabolism. Proteins placed by automatic annotation (unreviewed entries).

Sub-pathway: malonyl-CoA from acetyl-CoA
Step 1 of 1: biotin carboxylase (EC 6.3.4.14). Genes: accC (EG346_08875, A0A1M7B1F3)
  N(6)-biotinyl-L-lysyl-[protein] + hydrogencarbonate + ATP = N(6)-carboxybiotinyl-L-lysyl-[protein] + ADP + phosphate + H(+) [RHEA:13501]
Step 1 of 1: acetyl-CoA carboxytransferase (EC 2.1.3.15). Genes: accD (EG346_06200, A0A1M6ZKY0), accA (EG346_08810, A0A1M7B042)
  N(6)-carboxybiotinyl-L-lysyl-[protein] + acetyl-CoA = N(6)-biotinyl-L-lysyl-[protein] + malonyl-CoA [RHEA:54728]
